Lipid IV(A) biosynthesis in Flavobacterium faecale

Class: Glycolipid biosynthesis. Proteins placed by automatic annotation (unreviewed entries).

Sub-pathway: lipid IV(A) from (3R)-3-hydroxytetradecanoyl-[acyl-carrier-protein] and UDP-N-acetyl-alpha-D-glucosamine
Step 2 of 6: UDP-3-O-acyl-N-acetylglucosamine deacetylase (EC 3.5.1.108); 3-hydroxyacyl-[acyl-carrier-protein] dehydratase (EC 4.2.1.59). Genes: lpxC (FFWV33_13745, A0A2S1LFF3)
  a UDP-3-O-[(3R)-3-hydroxyacyl]-N-acetyl-alpha-D-glucosamine + H2O = a UDP-3-O-[(3R)-3-hydroxyacyl]-alpha-D-glucosamine + acetate [RHEA:67816]
  a (3R)-hydroxyacyl-[ACP] = a (2E)-enoyl-[ACP] + H2O [RHEA:13097]
Step 6 of 6: tetraacyldisaccharide 4'-kinase (EC 2.7.1.130). Genes: lpxK (FFWV33_08345, A0A2S1LCR2)
  a lipid A disaccharide + ATP = a lipid IVA + ADP + H(+) [RHEA:67840]
